# Solute transport > channels > MIP family

Organism: Arabidopsis thaliana
Source: MapMan bin assignment (PLAZA 5.0)

Solute transport > channels > MIP family > Nodulin-26-like intrinsic protein (NIP) (9):
NIP1;2, NIP2;1, NIP3;1, NIP4;1, NIP4;2, NIP5;1, NIP6;1, NIP7;1, NLM1

Solute transport > channels > MIP family > plasma membrane intrinsic protein (PIP) (13):
- PIP2E (plasma membrane intrinsic protein 2E)
- PIP2A (plasma membrane intrinsic protein 2A)
- RD28 (Aquaporin-like superfamily protein)
- PIP1C (plasma membrane intrinsic protein 1C)
- PIP2;4 (plasma membrane intrinsic protein 2;4)
- PIP2;5 (plasma membrane intrinsic protein 2;5)
- PIP3 (plasma membrane intrinsic protein 3)
- PIP1B (plasma membrane intrinsic protein 1B)
- PIP1A (plasma membrane intrinsic protein 1A)
- PIP1;4 (plasma membrane intrinsic protein 1;4)
- PIP2;8 (plasma membrane intrinsic protein 2;8)
- PIP1;5 (plasma membrane intrinsic protein 1;5)
- PIP2B (plasma membrane intrinsic protein 2)

Solute transport > channels > MIP family > tonoplast intrinsic protein (TIP) (10):
- BETA-TIP (beta-tonoplast intrinsic protein)
- DELTA-TIP (delta tonoplast integral protein)
- GAMMA-TIP (gamma tonoplast intrinsic protein)
- TIP1;3 (tonoplast intrinsic protein 1;3)
- TIP2 (tonoplast intrinsic protein 2)
- TIP2;2 (tonoplast intrinsic protein 2;2)
- TIP2;3 (tonoplast intrinsic protein 2;3)
- TIP3;1 (Aquaporin-like superfamily protein)
- TIP4;1 (tonoplast intrinsic protein 4;1)
- TIP5;1 (tonoplast intrinsic protein 5;1)

Solute transport > channels > MIP family > small basic intrinsic protein (SIP) (3):
SIP1A SIP1;2 SIP2;1

Identifier: 24.3.1
Parent bin: Solute transport > channels
Child terms with annotated genes: Solute transport > channels > MIP family > Nodulin-26-like intrinsic protein (NIP) (9); Solute transport > channels > MIP family > plasma membrane intrinsic protein (PIP) (13); Solute transport > channels > MIP family > tonoplast intrinsic protein (TIP) (10); Solute transport > channels > MIP family > small basic intrinsic protein (SIP) (3)
